LPS core biosynthesis in Candidatus Methylomirabilis lanthanidiphila

Class: Bacterial outer membrane biogenesis. Proteins placed by automatic annotation (unreviewed entries).

Member: lipid IVA 3-deoxy-D-manno-octulosonic acid transferase (EC 2.4.99.12). Genes: MELA_02366 (A0A564ZMV1)
  lipid IVA (E. coli) + CMP-3-deoxy-beta-D-manno-octulosonate = alpha-Kdo-(2->6)-lipid IVA (E. coli) + CMP + H(+) [RHEA:28066]
